Organism: Natrinema ejinorense. Proteins placed by automatic annotation (unreviewed entries).

Sub-pathway: UMP from uracil
Step 1 of 1: uracil phosphoribosyltransferase (EC 2.4.2.9). Genes: upp (CP557_00265, A0A2A5QQL1)
  UMP + diphosphate = 5-phospho-alpha-D-ribose 1-diphosphate + uracil [RHEA:13017]

Sub-pathway: UMP from uridine
Step 1 of 1: uridine/cytidine kinase (EC 2.7.1.48). Genes: udk (CP557_12710, A0A2A5QWV0)
  cytidine + ATP = CMP + ADP + H(+) [RHEA:24674]
  uridine + ATP = UMP + ADP + H(+) [RHEA:16825]

Pathway: UMP biosynthesis via salvage pathway (pyrimidine metabolism) in Natrinema ejinorense.
